Organism: Crocodylus porosus. Proteins placed by automatic annotation (unreviewed entries).

Sub-pathway: GDP-L-fucose from GDP-alpha-D-mannose
Step 1 of 2: GDP-mannose 4,6-dehydratase (EC 4.2.1.47). Genes: GMDS (A0A7M4G2J9)
  GDP-alpha-D-mannose = GDP-4-dehydro-alpha-D-rhamnose + H2O [RHEA:23820]
Step 2 of 2: GDP-L-fucose synthase (EC 1.1.1.271). Genes: GFUS (A0A7M4F5M3)
  GDP-beta-L-fucose + NADP(+) = GDP-4-dehydro-alpha-D-rhamnose + NADPH + H(+) [RHEA:18885]

Pathway: GDP-L-fucose biosynthesis via de novo pathway (nucleotide-sugar biosynthesis) in Crocodylus porosus.
